Organism: Acetivibrio thermocellus ATCC 27405. Proteins placed by automatic annotation (unreviewed entries).

Member: dTDP-4-dehydrorhamnose 3,5-epimerase (EC 5.1.3.13). Genes: Cthe_1366 (A3DF69), Cthe_2560 (A3DII2)
  dTDP-4-dehydro-6-deoxy-alpha-D-glucose = dTDP-4-dehydro-beta-L-rhamnose [RHEA:16969]

Pathway: dTDP-L-rhamnose biosynthesis (carbohydrate biosynthesis) in Acetivibrio thermocellus ATCC 27405.
